One subsystem of EMBL GEMs Clostridium frigidicarnis DSM 12271, a genome-scale metabolic model of Clostridium frigidicarnis DSM 12271: 5 reactions and 5 genes.
The model file names no subsystems; reactions are grouped by the subsystem or pathway that their identifiers have in BiGG, VMH, KEGG or MetaCyc, so a group may be only a fragment of its pathway.

- L-Alanine + H2O + NAD+ → H+ + NADH + Ammonium + Pyruvate in the cytosol. L-alanine dehydrogenase (EC 1.4.1.1), encoded by WP_090042911.1.
- ATP + CoA + 4-Hydroxyphenylacetate → AMP + Diphosphate + 4 Hydroxyphenylacetyl CoA C29H42N7O18P3S in the cytosol. Phenylacetate-CoA ligase (hydroxyphenylacetate) (EC 6.2.1.-), encoded by WP_090041039.1.
- ATP + CoA + Indole 3 acetate → AMP + Diphosphate + S-2-(indol-3-yl)acetyl-CoA in the cytosol. Phenylacetate-CoA ligase (indoleacetate), encoded by WP_090041039.1.
- Glyceraldehyde 3-phosphate + L-Glutamine + Alpha-D-Ribose 5-phosphate → L-Glutamate + H+ + 3 H2O + Phosphate + Pyridoxal 5'-phosphate in the cytosol. Pyridoxal-5-phosphate synthase, encoded by WP_090042549.1 and WP_090042550.1.
- N2-Acetyl-L-ornithine + L-Glutamate ⇌ N-Acetyl-L-glutamate + Ornithine in the cytosol. Ornithine transacetylase (EC 2.3.1.35), encoded by WP_090039495.1.

Subsystem: Amino Acid Metabolism